Thiamine diphosphate biosynthesis in Equus asinus

Class: Cofactor biosynthesis. Proteins placed by automatic annotation (unreviewed entries).

Sub-pathway: thiamine diphosphate from thiamine
Step 1 of 1. Genes: TPK1 (A0A8C4PKT5)
  thiamine + UTP = thiamine diphosphate + UMP + H(+) [RHEA:79423]
